Ubiquinone and other terpenoid-quinone biosynthesis - Rahnella aquatilis CIP 78.65 = ATCC 33071
KEGG pathway raq00130
Organism: Rahnella aquatilis CIP 78.65 = ATCC 33071 (Prokaryotes > Bacteria > Enterobacteria > Rahnella)
Derived from the reference map by orthology, which does not show that the pathway is active here.
Class: Metabolism > Metabolism of cofactors and vitamins

Ubiquinone (UQ), also called coenzyme Q, and plastoquinone (PQ) are electron carriers in oxidative phosphorylation and photosynthesis, respectively. The quinoid nucleus of ubiquinone is derived from the shikimate pathway; 4-hydroxybenzoate is directly formed from chorismate in bacteria, while it can be formed from either chorismate or tyrosine in yeast. The following biosynthesis of terpenoid moiety involves reactions of prenylation, decarboxylation, and three hydroxylations alternating with three methylations. The order of these reactions are somewhat different between bacteria and yeast. Phylloquinone (vitamin K1), menaquinone (vitamin K2), and tocopherol (vitamin E) are fat-soluble vitamins. Phylloquinone is a compound present in all photosynthetic plants serving as a cofactor for photosystem I-mediated electron transport. Menaquinone is an obligatory component of the electron-transfer pathway in bacteria.

Menaquinone biosynthesis, chorismate (+ polyprenyl-PP) => menaquinol (module M00116, complete in this genome)
Step 1: Chorismate <=> Isochorismate (R01717, EC 5.4.4.2). Catalysed by menaquinone-specific isochorismate synthase: Rahaq2_1349.
Step 2: Isochorismate => 2-Succinyl-5-enolpyruvyl-6-hydroxy-3-cyclohexene-1-carboxylate. Isochorismate + 2-Oxoglutarate <=> 2-Succinyl-5-enolpyruvyl-6-hydroxy-3-cyclohexene-1-carboxylate + CO2 (R08165, EC 2.2.1.9). Catalysed by 2-succinyl-5-enolpyruvyl-6-hydroxy-3-cyclohexene-1-carboxylate synthase: Rahaq2_1350.
Step 3: 2-Succinyl-5-enolpyruvyl-6-hydroxy-3-cyclohexene-1-carboxylate => (1R,6R)-6-Hydroxy-2-succinylcyclohexa-2,4-diene-1-carboxylate. 2-Succinyl-5-enolpyruvyl-6-hydroxy-3-cyclohexene-1-carboxylate <=> (1R,6R)-6-Hydroxy-2-succinylcyclohexa-2,4-diene-1-carboxylate + Pyruvate (R08166, EC 4.2.99.20). Catalysed by 2-succinyl-6-hydroxy-2,4-cyclohexadiene-1-carboxylate synthase: Rahaq2_1351.
Step 4: (1R,6R)-6-Hydroxy-2-succinylcyclohexa-2,4-diene-1-carboxylate => 2-Succinylbenzoate. 2-Succinylbenzoate + H2O <=> (1R,6R)-6-Hydroxy-2-succinylcyclohexa-2,4-diene-1-carboxylate (R04031, EC 4.2.1.113). Catalysed by o-succinylbenzoate synthase: Rahaq2_1353.
Step 5: 2-Succinylbenzoate => 2-Succinylbenzoyl-CoA. ATP + 2-Succinylbenzoate + CoA <=> AMP + Diphosphate + 2-Succinylbenzoyl-CoA (R04030, EC 6.2.1.26). Catalysed by o-succinylbenzoate---CoA ligase: Rahaq2_1354.
Step 6: 2-Succinylbenzoyl-CoA <=> 1,4-Dihydroxy-2-naphthoyl-CoA. 2-Succinylbenzoyl-CoA <=> 1,4-Dihydroxy-2-naphthoyl-CoA + H2O (R07263, EC 4.1.3.36). Catalysed by naphthoate synthase: Rahaq2_1352.
Step 7: 1,4-Dihydroxy-2-naphthoyl-CoA => 1,4-Dihydroxy-2-naphthoate. 1,4-Dihydroxy-2-naphthoyl-CoA + H2O <=> 1,4-Dihydroxy-2-naphthoate + CoA (R07262, EC 3.1.2.28). Catalysed by 1,4-dihydroxy-2-naphthoyl-CoA hydrolase: Rahaq2_2832.
Step 8: 1,4-Dihydroxy-2-naphthoate + all-trans-Polyprenyl diphosphate => Demethylmenaquinol. all-trans-Polyprenyl diphosphate + 1,4-Dihydroxy-2-naphthoate <=> Demethylmenaquinol + Diphosphate + CO2 (R10757, EC 2.5.1.74). Catalysed by 1,4-dihydroxy-2-naphthoate polyprenyltransferase: Rahaq2_4432.
Step 9: Demethylmenaquinol => Menaquinol. Demethylmenaquinol + S-Adenosyl-L-methionine <=> Menaquinol + S-Adenosyl-L-homocysteine (R09736, EC 2.1.1.163). Catalysed by demethylmenaquinone methyltransferase / 2-methoxy-6-polyprenyl-1,4-benzoquinol methylase: Rahaq2_4279.

Ubiquinone biosynthesis, prokaryotes, chorismate (+ polyprenyl-PP) => ubiquinol (module M00117, complete in this genome)
Step 1: Chorismate <=> 4-Hydroxybenzoate. 4-Hydroxybenzoate + Pyruvate <=> Chorismate (R01302, EC 4.1.3.40). Catalysed by chorismate lyase: Rahaq2_4200.
Step 2: 4-Hydroxybenzoate + all-trans-Polyprenyl diphosphate => 4-Hydroxy-3-polyprenylbenzoate. all-trans-Polyprenyl diphosphate + 4-Hydroxybenzoate <=> 4-Hydroxy-3-polyprenylbenzoate + Diphosphate (R05000, EC 2.5.1.39). Catalysed by 4-hydroxybenzoate polyprenyltransferase: Rahaq2_4199.
Step 3: 4-Hydroxy-3-polyprenylbenzoate => 2-Polyprenylphenol. 2-Polyprenylphenol + CO2 <=> 4-Hydroxy-3-polyprenylbenzoate (R04985, EC 4.1.1.98). Catalysed by 4-hydroxy-3-polyprenylbenzoate decarboxylase: Rahaq2_4270; flavin prenyltransferase: Rahaq2_1309.
Step 4: 2-Polyprenylphenol => 2-Polyprenyl-6-hydroxyphenol. 2-Polyprenylphenol + NADPH + H+ + Oxygen <=> 2-Polyprenyl-6-hydroxyphenol + NADP+ + H2O (R08768, EC 1.14.13.240). Catalysed by 2-polyprenylphenol 6-hydroxylase: Rahaq2_3578.
Step 5: 2-Polyprenyl-6-hydroxyphenol => 2-Polyprenyl-6-methoxyphenol. 2-Polyprenyl-6-hydroxyphenol + S-Adenosyl-L-methionine <=> 2-Polyprenyl-6-methoxyphenol + S-Adenosyl-L-homocysteine (R08769, EC 2.1.1.222). Catalysed by 2-polyprenyl-6-hydroxyphenyl methylase / 3-demethylubiquinone-9 3-methyltransferase: Rahaq2_1364.
Step 6: 2-Polyprenyl-6-methoxyphenol => 2-Methoxy-6-all-trans-polyprenyl-1,4-benzoquinol. 2-Polyprenyl-6-methoxyphenol + Oxygen <=> 2-Methoxy-6-all-trans-polyprenyl-1,4-benzoquinol + H2O (R12658, EC 1.14.13.-). Catalysed by 2-octaprenyl-6-methoxyphenol hydroxylase: Rahaq2_3579.
Step 7: 2-Methoxy-6-all-trans-polyprenyl-1,4-benzoquinol => 5-Methoxy-2-methyl-3-(all-trans-polyprenyl)benzene-1,4-diol. S-Adenosyl-L-methionine + 2-Methoxy-6-all-trans-polyprenyl-1,4-benzoquinol <=> S-Adenosyl-L-homocysteine + 5-Methoxy-2-methyl-3-(all-trans-polyprenyl)benzene-1,4-diol (R09737, EC 2.1.1.201). Catalysed by demethylmenaquinone methyltransferase / 2-methoxy-6-polyprenyl-1,4-benzoquinol methylase: Rahaq2_4279.
Step 8: 5-Methoxy-2-methyl-3-(all-trans-polyprenyl)benzene-1,4-diol => 3-Demethylubiquinol. 5-Methoxy-2-methyl-3-(all-trans-polyprenyl)benzene-1,4-diol + Reduced acceptor + Oxygen <=> 3-Demethylubiquinol + Acceptor + H2O (R12067, EC 1.14.99.60). Catalysed by 3-demethoxyubiquinol 3-hydroxylase: Rahaq2_3226.
Step 9: 3-Demethylubiquinol => Ubiquinol. S-Adenosyl-L-methionine + 3-Demethylubiquinol <=> S-Adenosyl-L-homocysteine + Ubiquinol (R12657, EC 2.1.1.64). Catalysed by 2-polyprenyl-6-hydroxyphenyl methylase / 3-demethylubiquinone-9 3-methyltransferase: Rahaq2_1364.

Ubiquinone biosynthesis, O2-independent, prokaryotes, chorismate (+ polyprenyl-PP) => ubiquinol (module M00989, complete in this genome)
Step 1: Chorismate <=> 4-Hydroxybenzoate. Reaction R01302 (Rahaq2_4200), as in step 1 of module M00117.
Step 2: 4-Hydroxybenzoate + all-trans-Polyprenyl diphosphate => 4-Hydroxy-3-polyprenylbenzoate. Reaction R05000 (Rahaq2_4199), as in step 2 of module M00117.
Step 3: 4-Hydroxy-3-polyprenylbenzoate => 2-Polyprenylphenol. Reaction R04985 (Rahaq2_4270, Rahaq2_1309), as in step 3 of module M00117.
Step 4: 2-Polyprenylphenol => 2-Polyprenyl-6-hydroxyphenol. 2-Polyprenylphenol + Prephenate + Acceptor <=> 2-Polyprenyl-6-hydroxyphenol + Phenylpyruvate + CO2 + Reduced acceptor (R13439, EC 1.97.1.15). Catalysed by 2-(all-trans-polyprenyl)phenol 6-hydroxylase (prephenate) UbiU: Rahaq2_0528; 2-(all-trans-polyprenyl)phenol 6-hydroxylase (prephenate) UbiV: Rahaq2_0527.
Step 5: 2-Polyprenyl-6-hydroxyphenol => 2-Polyprenyl-6-methoxyphenol. Reaction R08769 (Rahaq2_1364), as in step 5 of module M00117.
Step 6: 2-Polyprenyl-6-methoxyphenol => 2-Methoxy-6-all-trans-polyprenyl-1,4-benzoquinol. 2-Polyprenyl-6-methoxyphenol + Prephenate + Acceptor <=> 2-Methoxy-6-all-trans-polyprenyl-1,4-benzoquinol + Phenylpyruvate + CO2 + Reduced acceptor (R13440, EC 1.97.1.15). Catalysed by 2-(all-trans-polyprenyl)phenol 6-hydroxylase (prephenate) UbiU: Rahaq2_0528; 2-(all-trans-polyprenyl)phenol 6-hydroxylase (prephenate) UbiV: Rahaq2_0527.
Step 7: 2-Methoxy-6-all-trans-polyprenyl-1,4-benzoquinol => 5-Methoxy-2-methyl-3-(all-trans-polyprenyl)benzene-1,4-diol. Reaction R09737 (Rahaq2_4279), as in step 7 of module M00117.
Step 8: 5-Methoxy-2-methyl-3-(all-trans-polyprenyl)benzene-1,4-diol => 3-Demethylubiquinol. 5-Methoxy-2-methyl-3-(all-trans-polyprenyl)benzene-1,4-diol + Prephenate + Acceptor <=> 3-Demethylubiquinol + Phenylpyruvate + CO2 + Reduced acceptor (R13441, EC 1.97.1.15). Catalysed by 2-(all-trans-polyprenyl)phenol 6-hydroxylase (prephenate) UbiU: Rahaq2_0528; 2-(all-trans-polyprenyl)phenol 6-hydroxylase (prephenate) UbiV: Rahaq2_0527.
Step 9: 3-Demethylubiquinol => Ubiquinol. Reaction R12657 (Rahaq2_1364), as in step 9 of module M00117.

Further reactions
* Phylloquinone => Phylloquinol. Phylloquinone + NADH + H+ <=> Phylloquinol + NAD+ (R03816, EC 1.6.5.2). Catalysed by NAD(P)H dehydrogenase (quinone): Rahaq2_1128; NAD(P)H dehydrogenase (quinone): Rahaq2_2126; NAD(P)H dehydrogenase (quinone): Rahaq2_4637.
* Links 2-Polyprenyl-3-methyl-6-methoxy-1,4-benzoquinone and 2-Polyprenyl-3-methyl-5-hydroxy-6-methoxy-1,4-benzoquinone. 2-Polyprenyl-3-methyl-6-methoxy-1,4-benzoquinone + Reduced acceptor + Oxygen <=> 2-Polyprenyl-3-methyl-5-hydroxy-6-methoxy-1,4-benzoquinone + Acceptor + H2O (R08775, EC 1.14.13.-). Catalysed by 3-demethoxyubiquinol 3-hydroxylase: Rahaq2_3226.
* Menaquinone => Menaquinol. Menaquinone + H+ + NADH <=> Menaquinol + NAD+ (R02964, EC 1.6.5.2). Catalysed by NAD(P)H dehydrogenase (quinone): Rahaq2_1128; NAD(P)H dehydrogenase (quinone): Rahaq2_2126; NAD(P)H dehydrogenase (quinone): Rahaq2_4637.
* 2-Polyprenyl-6-methoxyphenol + Oxygen <=> 2-Polyprenyl-6-methoxy-1,4-benzoquinone + H2O (R08773, EC 1.14.13.-). Catalysed by 2-octaprenyl-6-methoxyphenol hydroxylase: Rahaq2_3579.
* 2-Polyprenyl-6-methoxy-1,4-benzoquinone + S-Adenosyl-L-methionine <=> 2-Polyprenyl-3-methyl-6-methoxy-1,4-benzoquinone + S-Adenosyl-L-homocysteine (R08774). Catalysed by demethylmenaquinone methyltransferase / 2-methoxy-6-polyprenyl-1,4-benzoquinol methylase: Rahaq2_4279.

Other genes on the map
* Rahaq2_0529: putative lipid carrier protein [K24843]

Compounds on the reference map, across all species
L-Tyrosine; 4-Hydroxybenzoate; p-Coumaroyl-CoA; Chorismate; Geranyl diphosphate; Geranylgeranyl diphosphate; Ubiquinol; trans-Cinnamate; Homogentisate; 4-Coumarate; Menaquinone; Isochorismate; 3-(4-Hydroxyphenyl)pyruvate; Phylloquinone; alpha-Tocopherol; gamma-Tocopherol; 2-Succinylbenzoate; 4-Hydroxybenzoyl-CoA; 2-Succinylbenzoyl-CoA; Phylloquinol; 1,4-Dihydroxy-2-naphthoate; (R)-3-(4-Hydroxyphenyl)lactate; 4-(beta-D-Glucosyloxy)benzoate; all-trans-Nonaprenyl diphosphate; Phytyl diphosphate; 2-Polyprenylphenol; (1R,6R)-6-Hydroxy-2-succinylcyclohexa-2,4-diene-1-carboxylate; Menaquinol; all-trans-Polyprenyl diphosphate; 4-Hydroxy-3-polyprenylbenzoate; Vitamin K1 epoxide; Spirodilactone; Geranylhydroquinone; 2-Phytyl-1,4-naphthoquinone; delta-Tocopherol; beta-Tocopherol; alpha-Tocotrienol; beta-Tocotrienol; gamma-Tocotrienol; delta-Tocotrienol; 1,4-Dihydroxy-2-naphthoyl-CoA; 2-Methyl-6-phytylquinol; 2,3-Dimethyl-5-phytylquinol; 2-Succinyl-5-enolpyruvyl-6-hydroxy-3-cyclohexene-1-carboxylate; Plastoquinol-9; Futalosine; Dehypoxanthine futalosine; Cyclic dehypoxanthine futalosine; 1,4-Dihydroxy-6-naphthoate; Shikonin; 2-Polyprenyl-6-hydroxyphenol; 2-Polyprenyl-6-methoxyphenol; 3,4-Dihydroxy-5-polyprenylbenzoate; 3-Methoxy-4-hydroxy-5-polyprenylbenzoate; 2-Methyl-6-solanyl-1,4-benzoquinol; Geranyl-hydroxybenzoate; 3''-Hydroxy-geranylhydroquinone; Deoxyshikonin; Dihydroechinofuran; Dihydroshikonofuran; Demethylmenaquinol; 2-Methoxy-6-all-trans-polyprenyl-1,4-benzoquinol; 5-Methoxy-2-methyl-3-(all-trans-polyprenyl)benzene-1,4-diol; 2,3-Epoxymenaquinone; 6-Geranylgeranyl-2-methylbenzene-1,4-diol; 6-Geranylgeranyl-2,3-dimethylbenzene-1,4-diol; 3-[(1-Carboxyvinyl)oxy]benzoate; 6-Amino-6-deoxyfutalosine; Demethylphylloquinol; 3-Demethylubiquinol; 2-Carboxy-1,4-naphthoquinone

Modules complete in this genome
* Menaquinone biosynthesis, chorismate (+ polyprenyl-PP) => menaquinol (M00116)
* Ubiquinone biosynthesis, prokaryotes, chorismate (+ polyprenyl-PP) => ubiquinol (M00117)
* Ubiquinone biosynthesis, O2-independent, prokaryotes, chorismate (+ polyprenyl-PP) => ubiquinol (M00989)

Related pathways
* Oxidative phosphorylation; Phenylalanine, tyrosine and tryptophan biosynthesis; Terpenoid backbone biosynthesis
